Organism: Roseovarius mucosus. Proteins placed by automatic annotation (unreviewed entries).

Member: lipid IVA 3-deoxy-D-manno-octulosonic acid transferase (EC 2.4.99.12). Genes: waaA (ROSMUCSMR3_02995, A0A1V0RRR1)
  lipid IVA (E. coli) + CMP-3-deoxy-beta-D-manno-octulosonate = alpha-Kdo-(2->6)-lipid IVA (E. coli) + CMP + H(+) [RHEA:28066]

Pathway: LPS core biosynthesis (bacterial outer membrane biogenesis) in Roseovarius mucosus.
